Lipopolysaccharide biosynthesis in Photobacterium damselae subsp damselae CIP 102761
Subsystem of AGORA2 Photobacterium damselae subsp damselae CIP 102761, a genome-scale metabolic model of Photobacterium damselae subsp damselae CIP 102761, version 2.01. It holds 30 reactions and 15 genes.
Reactions are grouped by the subsystem they have in other AGORA2 strains.

reaction | equation | compartment | EC | gene rule | PMID
KDOPSr: 3-deoxy-D-manno-octulosonic-acid 8-phosphate synthease, reversible | D-Arabinose 5-phosphate + H2O + Phosphoenolpyruvate <=> 3-Deoxy-D-manno-octulosonate 8-phosphate + phosphate | cytoplasm | 2.5.1.55 | VDA_RS01960 | -
KDOPP: 3-deoxy-manno-octulosonate-8-phosphatase | H2O + 3-Deoxy-D-manno-octulosonate 8-phosphate => 3-Deoxy-D-manno-2-octulosonate + phosphate | cytoplasm | 3.1.3.45 | VDA_RS14755 | -
KDOCT2: 3-deoxy-manno-octulosonate cytidylyltransferase | CTP + 3-Deoxy-D-manno-2-octulosonate => CMP-3-deoxy-D-manno-octulosonate + Diphosphate | cytoplasm | 2.7.7.38 | VDA_RS04435 | -
CDOSKT: 3-deoxy-D-manno-octulosonic acid transferase | CMP-3-deoxy-D-manno-octulosonate + KDO-lipid IV(A) <=> CMP + H+ + KDO(2)-lipid IV(A) | cytoplasm | 2.4.99.13 | VDA_RS13775 | -
EDTXS1: Endotoxin Synthesis (lauroyl transferase) | Dodecanoyl-ACP (n-C12:0ACP) + KDO(2)-lipid IV(A) => acyl carrier protein + KDO(2)-lipid IV(A) with laurate | cytoplasm | 2.3.1.- | VDA_RS13825 or VDA_RS04790 or VDA_RS04785 | -
EDTXS2: Endotoxin Synthesis (myristoyl transferase) | KDO(2)-lipid IV(A) with laurate + Myristoyl-ACP (n-C14:0ACP) => acyl carrier protein + KDO(2)-lipid (A) | cytoplasm | 2.3.1.- | - | -
HEPT1: heptosyltransferase I (LPS core synthesis) | ADP-L-glycero-D-manno-heptose + KDO(2)-lipid (A) => ADP + H+ + heptosyl-kdo2-lipidA | cytoplasm | 2.4.1.- | - | -
HEPT2: heptosyltransferase II (LPS core synthesis) | ADP-L-glycero-D-manno-heptose + heptosyl-kdo2-lipidA => ADP + H+ + heptosyl-heptosyl-kdo2-lipidA | cytoplasm | 2.4.1.- | VDA_RS13765 | -
HEPK1: LPS heptose kinase I (LPS core synthesis) | ATP + heptosyl-heptosyl-kdo2-lipidA => ADP + H+ + phospho-heptosyl-heptosyl-kdo2-lipidA | cytoplasm | 2.7.1.166 | - | -
HEPT3: heptosyltransferase III (LPS core synthesis) | ADP-L-glycero-D-manno-heptose + phospho-heptosyl-heptosyl-kdo2-lipidA => ADP + H+ + heptosyl-phospho-heptosyl-heptosyl-kdo2-lipidA | cytoplasm | 2.4.1.- | - | -
HEPK2: LPS heptose kinase II (LPS core synthesis) | ATP + heptosyl-phospho-heptosyl-heptosyl-kdo2-lipidA => ADP + H+ + phospho-heptosyl-phospho-heptosyl-heptosyl-kdo2-lipidA | cytoplasm | 2.7.1.167 | - | -
MOAT3C: 3-deoxy-D-manno-octulosonic acid transferase III (LPS core biosynthesis) | CMP-3-deoxy-D-manno-octulosonate + phospho-heptosyl-phospho-heptosyl-heptosyl-kdo2-lipidA => CMP + H+ + kdo-phospho-heptosyl-phospho-heptosyl-heptosyl-kdo2-lipidA | cytoplasm | 2.4.99.12 | - | -
RHAT1: rhamnosyltransferase I (LPS core biosynthesis) | dTDP-L-rhamnose + kdo-phospho-heptosyl-phospho-heptosyl-heptosyl-kdo2-lipidA => dTDP + H+ + inner core oligosaccharide lipid A (E coli) | cytoplasm | 2.4.1.- | - | -
GLCTR1: glucosyltransferase I (LPS core synthesis) | inner core oligosaccharide lipid A (E coli) + UDPglucose => glucosyl-inner core oligosaccharide lipid A + H+ + UDP | cytoplasm | 2.4.1.- | - | -
GALT1: galactosyltransferase I (LPS core synthesis) | glucosyl-inner core oligosaccharide lipid A + UDPglucose => galactosyl-glucosyl-inner core oligosaccharide lipid A + H+ + UDP | cytoplasm | 2.4.1.- | - | -
GLCTR2: glucosyltransferase II (LPS core synthesis) | galactosyl-glucosyl-inner core oligosaccharide lipid A + UDPglucose => glucosyl-galactosyl-glucosyl-inner core oligosaccharide lipid A + H+ + UDP | cytoplasm | 2.4.1.- | - | -
GLCTR3: glucosyltransferase III (LPS core synthesis) | glucosyl-galactosyl-glucosyl-inner core oligosaccharide lipid A + UDPglucose => glucosyl-glucosyl-galactosyl-glucosyl-inner core oligosaccharide lipid A + H+ + UDP | cytoplasm | 2.4.1.- | - | -
HEPT4: heptosyltransferase IV (LPS core synthesis) | ADP-L-glycero-D-manno-heptose + glucosyl-glucosyl-galactosyl-glucosyl-inner core oligosaccharide lipid A => ADP + core oligosaccharide lipid A + H+ | cytoplasm | 2.4.1.56 | - | -
MOAT: 3-deoxy-D-manno-octulosonic acid transferase | CMP-3-deoxy-D-manno-octulosonate + 2,3,23-Tetrakis(beta-hydroxymyristoyl)-D-glucosaminyl-1,6-beta-D-glucosamine 1,4-bisphosphate => CMP + H+ + KDO-lipid IV(A) | cytoplasm | 2.4.99.12 | VDA_RS13775 | -
S7PIr: sedoheptulose 7-phosphate isomerase (reversible) | Sedoheptulose 7-phosphate <=> D-Glycero-D-manno-heptose 7-phosphate | cytoplasm | 5.3.1.- | - | -
GMHEPK: D-glycero-D-manno-heptose 7-phosphate kinase | ATP + D-Glycero-D-manno-heptose 7-phosphate => ADP + D-Glycero-D-manno-heptose 1,7-bisphosphate + H+ | cytoplasm | 2.7.1.167, 2.7.7.70 | - | -
GMHEPPA: D-glycero-D-manno-heptose 1,7-bisphosphate phosphatase | D-Glycero-D-manno-heptose 1,7-bisphosphate + H2O => D-Glycero-D-manno-heptose 1-phosphate + phosphate | cytoplasm | 3.1.3.82, 3.1.3.83 | VDA_RS01425 | -
GMHEPAT: D-glycero-D-manno-hepose 1-phosphate adenyltransferase | ATP + D-Glycero-D-manno-heptose 1-phosphate + H+ => ADP-D-glycero-D-manno-heptose + Diphosphate | cytoplasm | 2.7.1.167, 2.7.7.70 | - | -
AGMHE: ADP-D-glycero-D-manno-heptose epimerase | ADP-D-glycero-D-manno-heptose => ADP-L-glycero-D-manno-heptose | cytoplasm | 5.1.3.20 | - | -
TDPDRRr: dTDP-4-dehydrorhamnose reductase, reversible | dTDP-4-dehydro-6-deoxy-L-mannose(2-) + H+ + NADPH <=> dTDP-L-rhamnose + NADP+ | cytoplasm | 1.1.1.133 | VDA_RS02430 | -
UHGADA: UDP-3-O-acetylglucosamine deacetylase | H2O + UDP-3-O-(3-hydroxytetradecanoyl)-N-acetylglucosamine => Acetate + UDP-3-O-(3-hydroxytetradecanoyl)-D-glucosamine | cytoplasm | 3.5.1.108 | VDA_RS00050 | -
U23GAAT: UDP-3-O-(3-hydroxymyristoyl)glucosamine acyltransferase | (R)-3-Hydroxytetradecanoyl-[acyl-carrier protein] + UDP-3-O-(3-hydroxytetradecanoyl)-D-glucosamine => acyl carrier protein + H+ + UDP-2,3-bis(3-hydroxytetradecanoyl)glucosamine | cytoplasm | 2.3.1.191 | VDA_RS01325 | -
LPADSS: Lipid A disaccaride synthase | 2,3-Bis(3-hydroxytetradecanoyl)-beta-D-glucosaminyl 1-phosphate + UDP-2,3-bis(3-hydroxytetradecanoyl)glucosamine => H+ + Lipid A Disaccharide + UDP | cytoplasm | 2.4.1.182 | VDA_RS01340 | -
TDSK: Tetraacyldisaccharide 4kinase | ATP + Lipid A Disaccharide => ADP + H+ + 2,3,23-Tetrakis(beta-hydroxymyristoyl)-D-glucosaminyl-1,6-beta-D-glucosamine 1,4-bisphosphate | cytoplasm | 2.7.1.130 | VDA_RS04425 | -
USHD: UDP-sugar hydrolase | H2O + UDP-2,3-bis(3-hydroxytetradecanoyl)glucosamine => 2 H+ + 2,3-Bis(3-hydroxytetradecanoyl)-beta-D-glucosaminyl 1-phosphate + UMP | cytoplasm | 3.6.1.45 | VDA_RS08170 | -

Genes: VDA_RS13775, VDA_RS13825, VDA_RS04790, VDA_RS04785, VDA_RS01425, VDA_RS13765, VDA_RS04435, VDA_RS14755, VDA_RS01960, VDA_RS01340, VDA_RS02430, VDA_RS04425, VDA_RS01325, VDA_RS00050, VDA_RS08170